Vancomycin resistance - Bordetella petrii
KEGG pathway bpt01502
Organism: Bordetella petrii (Prokaryotes > Bacteria > Betaproteobacteria > Bordetella)
Derived from the reference map by orthology, which does not show that the pathway is active here.
Class: Human Diseases > Drug resistance: antimicrobial

Vancomycin (VCM) is a glycopeptide antibiotic agent that inhibits the synthesis of peptidolgycan in the production of bacterial cell walls. It is active in most Gram-positive bacteria and acts by binding to the D-Ala-D-Ala C-terminus of pentapeptide, thus blocking the addition of subunits to the peptidoglycan backbone. The resistance to VCM was first described among enterococci in the late 1980s in Europe. Subsequently, vancomycin-resistant enteococci (VRE) have been observed in many countries. The genes encoding resistance are carried on plasmids that can tranfer themselves from cell to cell and on tranponsons that can jump from plamids to the chromosome. Up to now, at least six resistance operon types are characterized, namely VanA, VanB, VanC, VanD, VanE and VanG. The VanA and VanB operons are detected on plasmids or in the chromosome, whereas the rest are found in the chromosome. In addition, Streptomyces, which is non-pathogenic, non-glycopeptide-producing actinomycete, also shows high-level resistance to VCM. In Streptomyces, novel genes (vanK and vanJ) are characterized with no counterparts found in the resistance clusters of pathogenic bacteria. The expression of vancomycin resistance pathway is induced by the VanS-VanR two component system, and D-Ala-D-Lac or D-Ala-D-Ser dipsipeptides are formed in place of D-Ala-D-Ala dipeptide. Thus, VCM cannot bind to pentadepsipeptide[D-Lac] or pentadepsipeptide[D-Ser]. The D-Ala-D-Lac variation shows high levels of resistance to VCM, especially in VanA type, wheras the D-Ala-D-Ser variation shows low levels of resistance. The modified pepidoglycan can interact with cross-linking enzymes (PBPs), thus cell wall is successfully formed.

Genes
ddlB (Bpet0699): D-alanine-D-alanine ligase [K01921; EC 6.3.2.4]
dadX (Bpet3162): catabolic alanine racemase [K01775; EC 5.1.1.1]
mraY (Bpet0694): phospho-N-acetylmuramoyl-pentapeptide transferase [K01000; EC 2.7.8.13]
murG1 (Bpet0697): undecaprenyldiphospho-muramoylpentapeptide beta-N-acetylglucosaminyltransferase [K02563; EC 2.4.1.227]
